Staphylococcus aureus M534
==========================

Carbohydrate-active enzymes of this genome, by CAZy family (locus or protein name [GenBank protein]).
Taxonomy ID: 1280
Lineage: cellular organisms; Bacteria; Bacillati; Bacillota; Bacilli; Caryophanales; Staphylococcaceae; Staphylococcus
Glycoside Hydrolases (GH) in 15 proteins; GlycosylTransferases (GT) in 22 proteins; Polysaccharide Lyases (PL) in 1 proteins; Carbohydrate Esterases (CE) in 2 proteins; Carbohydrate-Binding Modules (CBM) in 6 proteins

GH1 (2): JMD77_01205 [QST92504.1]; JMD77_10845 (LacG) [QST91766.1]
GH13 (2): JMD77_07335 [QST91122.1]; JMD77_02195 (TreC) [QST92682.1]
GH32 (1): JMD77_10070 [QST91623.1]
GH73 (5): JMD77_11440 [QST91883.1]; JMD77_13265 [QST92220.1]; JMD77_04510 [QST93113.1]; JMD77_08680 [QST91379.1]; JMD77_04955 [QST93195.1]
GH170 (1): JMD77_00845 [QST92433.1]
GHnc (4): JMD77_00390 [QST92350.1]; JMD77_12845 (IsaA) [QST92142.1]; JMD77_10365 (SceD) [QST91676.1]; JMD77_09700 [QST91556.1]
GT2 (5): JMD77_03145 [QST92853.1]; JMD77_13375 (PgaC) [QST92240.1]; JMD77_03470 (CsbB) [QST92917.1]; JMD77_12815 (CrtQ) [QST92137.1]; JMD77_01165 (TarS) [QST92496.1]
GT4 (8): JMD77_00535 [QST92378.1]; JMD77_04865 [QST93177.1]; JMD77_07075 (BshA) [QST91072.1]; JMD77_00695 (Cap8L) [QST92407.1]; JMD77_02725 [QST92773.1]; JMD77_02720 [QST92772.1]; JMD77_13285 (GtfA) [QST92224.1]; JMD77_00680 [QST92404.1]
GT8 (1): JMD77_13280 (GtfB) [QST92223.1]
GT26 (1): JMD77_03125 [QST92849.1]
GT28 (2): JMD77_06875 [QST91034.1]; JMD77_04750 [QST93159.1]
GT51 (3): JMD77_09260 (SgtB) [QST91476.1]; JMD77_07035 [QST91064.1]; JMD77_08435 [QST91333.1]
GT119 (2): JMD77_05260 (FtsW) [QST93255.1]; JMD77_10310 [QST91665.1]
PL8 (1): JMD77_10920 (HysA) [QST91781.1]
CE4 (1): JMD77_13385 (IcaB) [QST92242.1]
CE9 (1): JMD77_03455 (NagA) [QST92914.1]
CBM50 (4): JMD77_07195 (EbpS) [QST91096.1]; JMD77_00435 (SpA) [QST92358.1]; JMD77_03745 [QST92970.1]; JMD77_05945 [QST93387.1]
CBM50+CBM50 (1): JMD77_03270 [QST92878.1]
CBM50+CBM50+CBM50 (1): JMD77_02140 (AaA) [QST92672.1]